L-proline degradation into L-glutamate in Celeribacter persicus

Class: Amino-acid degradation. Proteins placed by automatic annotation (unreviewed entries).

Sub-pathway: L-glutamate from L-proline
Step 2 of 2: L-glutamate gamma-semialdehyde dehydrogenase (EC 1.2.1.88); proline dehydrogenase (EC 1.5.5.2). Genes: C8N42_107171 (A0A2T5HK95)
  L-glutamate 5-semialdehyde + NAD(+) + H2O = L-glutamate + NADH + 2 H(+) [RHEA:30235]
  L-proline + a quinone = (S)-1-pyrroline-5-carboxylate + a quinol + H(+) [RHEA:23784]
